L-serine biosynthesis in Loxia curvirostra

Class: Amino-acid biosynthesis. Proteins placed by automatic annotation (unreviewed entries).

Sub-pathway: L-serine from 3-phospho-D-glycerate
Step 2 of 3: phosphoserine transaminase (EC 2.6.1.52). Genes: Psat1 (LOXCUR_R14988, A0A7K7IC00)
  O-phospho-L-serine + 2-oxoglutarate = 3-phosphooxypyruvate + L-glutamate [RHEA:14329]
Step 3 of 3: phosphoserine phosphatase (EC 3.1.3.3). Genes: Psph (LOXCUR_R05361, A0A7K7J765)
  O-phospho-D-serine + H2O = D-serine + phosphate [RHEA:24873]
  O-phospho-L-serine + H2O = L-serine + phosphate [RHEA:21208]
